# Cytoskeleton organisation > nuclear dynamics > nuclear movement > myosin-SUN-WIP adaptor (WIT)

Organism: Hordeum vulgare
Source: MapMan bin assignment (PLAZA 5.0)

Genes assigned to this bin (2):
- Horvu_MOREX_3H01G206600
- Horvu_MOREX_7H01G038800

Identifier: 20.4.2.2
Parent bin: Cytoskeleton organisation > nuclear dynamics > nuclear movement
